L-histidine biosynthesis in Mesorhizobium hungaricum

Class: Amino-acid biosynthesis. Proteins placed by automatic annotation (unreviewed entries).

Sub-pathway: L-histidine from 5-phospho-alpha-D-ribose 1-diphosphate
Step 1 of 9: ATP phosphoribosyltransferase (EC 2.4.2.17). Genes: hisG (QV13_08900, A0A1C2E182)
  1-(5-phospho-beta-D-ribosyl)-ATP + diphosphate = 5-phospho-alpha-D-ribose 1-diphosphate + ATP [RHEA:18473]
Step 2 of 9: phosphoribosyl-ATP diphosphatase (EC 3.6.1.31). Genes: hisE (QV13_25085, A0A1C2DDP5)
  1-(5-phospho-beta-D-ribosyl)-ATP + H2O = 1-(5-phospho-beta-D-ribosyl)-5'-AMP + diphosphate + H(+) [RHEA:22828]
Step 3 of 9: phosphoribosyl-AMP cyclohydrolase (EC 3.5.4.19); phosphoribosyl-ATP diphosphatase (EC 3.6.1.31). Genes: hisI (QV13_23615, A0A1C2DCW0), hisI (QV13_14555, A0A1C2DN87)
  1-(5-phospho-beta-D-ribosyl)-5'-AMP + H2O = 1-(5-phospho-beta-D-ribosyl)-5-[(5-phospho-beta-D-ribosylamino)methylideneamino]imidazole-4-carboxamide [RHEA:20049]
  1-(5-phospho-beta-D-ribosyl)-ATP + H2O = 1-(5-phospho-beta-D-ribosyl)-5'-AMP + diphosphate + H(+) [RHEA:22828]
Step 4 of 9: 1-(5-phosphoribosyl)-5-[(5-phosphoribosylamino)methylideneamino]imidazole-4-carboxamide isomerase (EC 5.3.1.16). Genes: hisA (QV13_25100, A0A1C2DDQ8)
  1-(5-phospho-beta-D-ribosyl)-5-[(5-phospho-beta-D-ribosylamino)methylideneamino]imidazole-4-carboxamide = 5-[(5-phospho-1-deoxy-D-ribulos-1-ylimino)methylamino]-1-(5-phospho-beta-D-ribosyl)imidazole-4-carboxamide [RHEA:15469]
Step 5 of 9: imidazole glycerol-phosphate synthase (EC 4.3.2.10). Genes: hisF (QV13_25090, A0A1C2DDQ0), QV13_20565 (A0A1C2DJ71), QV13_20635 (A0A1C2DJ79)
  5-[(5-phospho-1-deoxy-D-ribulos-1-ylimino)methylamino]-1-(5-phospho-beta-D-ribosyl)imidazole-4-carboxamide + L-glutamine = D-erythro-1-(imidazol-4-yl)glycerol 3-phosphate + 5-amino-1-(5-phospho-beta-D-ribosyl)imidazole-4-carboxamide + L-glutamate + H(+) [RHEA:24793]
Step 5 of 9: imidazole glycerol-phosphate synthase (EC 4.3.2.10); glutaminase (EC 3.5.1.2). Genes: hisH (QV13_25110, A0A1C2DDK2), hisH (QV13_20570, A0A1C2DJG7), hisH (QV13_20640, A0A1C2DJH7)
  5-[(5-phospho-1-deoxy-D-ribulos-1-ylimino)methylamino]-1-(5-phospho-beta-D-ribosyl)imidazole-4-carboxamide + L-glutamine = D-erythro-1-(imidazol-4-yl)glycerol 3-phosphate + 5-amino-1-(5-phospho-beta-D-ribosyl)imidazole-4-carboxamide + L-glutamate + H(+) [RHEA:24793]
  L-glutamine + H2O = L-glutamate + NH4(+) [RHEA:15889]
Step 6 of 9: imidazoleglycerol-phosphate dehydratase (EC 4.2.1.19). Genes: hisB (QV13_25120, A0A1C2DDR8)
  D-erythro-1-(imidazol-4-yl)glycerol 3-phosphate = 3-(imidazol-4-yl)-2-oxopropyl phosphate + H2O [RHEA:11040]
Step 7 of 9: histidinol-phosphate transaminase (EC 2.6.1.9). Genes: hisC (QV13_28905, A0A1C2DFK0)
  L-histidinol phosphate + 2-oxoglutarate = 3-(imidazol-4-yl)-2-oxopropyl phosphate + L-glutamate [RHEA:23744]
Step 8 of 9: histidinol-phosphatase (EC 3.1.3.15). Genes: QV13_02930 (A0A1C2EA71)
  L-histidinol phosphate + H2O = L-histidinol + phosphate [RHEA:14465]
Step 9 of 9: histidinol dehydrogenase (EC 1.1.1.23). Genes: hisD (QV13_22500, A0A1C2DCC5)
  L-histidinol + 2 NAD(+) + H2O = L-histidine + 2 NADH + 3 H(+) [RHEA:20641]

Not placed at a step:
Other members. Genes: hisZ (QV13_08905, A0A1C2E1G3)
